Human cytomegalovirus infection - Equus asinus (ass)
KEGG pathway eai05163
Organism: Equus asinus (ass) (Eukaryotes > Animals > Mammals > Perissodactyla)
The steps and any description are KEGG's general ones. This genome's genes are matched to them by orthology.
Class: Human Diseases > Infectious disease: viral

Interactions and regulation (reference wiring, genes placed by orthology):
- PDGFRA activates PIK3CA group (PIK3CA, PIK3CD, PIK3CB, PIK3R3, PIK3R2, PIK3R1) and GRB2.
- GRB2 activates SOS1/SOS2.
- SOS1/SOS2 activates HRAS group (HRAS, KRAS, NRAS, 106829397 [KRAS]).
- HRAS group activates RAF1/106830991 [RAF1].
- RAF1/106830991 [RAF1] activates MAP2K1/MAP2K2 by phosphorylation.
- MAP2K1/MAP2K2 activates MAPK3/MAPK1 by phosphorylation.
- MAPK3/MAPK1 activates ELK1 and SP1.
- PIK3CA group activates Phosphatidylinositol-3,4,5-trisphosphate.
- Phosphatidylinositol-3,4,5-trisphosphate activates AKT3/AKT1/AKT2.
- AKT3/AKT1/AKT2 activates IKBKG/CHUK/IKBKB by phosphorylation.
- AKT3/AKT1/AKT2 inhibits the complex of TSC2 + TSC1.
- The complex of TSC2 + TSC1 inhibits RHEB.
- RHEB activates MTOR.
- MTOR inhibits EIF4EBP1 by phosphorylation.
- MTOR activates RPS6KB2/RPS6KB1 by phosphorylation.
- IKBKG/CHUK/IKBKB indirectly activates NFKB1/RELA.
- EGFR activates GRB2.
- EGFR indirectly activates PIK3CA group.
- TNF activates TNFRSF1A.
- TNFRSF1A activates the complex of RIPK1 + TRADD + TRAF5 + TRAF2.
- The complex of RIPK1 + TRADD + TRAF5 + TRAF2 activates CHUK/IKBKB/IKBKG.
- CHUK/IKBKB/IKBKG phosphorylates NFKBIA.
- NFKBIA dissociates from NFKB1/RELA.
- NFKB1/RELA induces expression of LOC106844630, CCL5, CXCL8 and IL6.
- The complex of ITGAV + ITGB3 activates SRC.
- SRC activates RAC1/RAC2/RAC3.
- RAC1/RAC2/RAC3 inhibits RHOA.
- CGAS activates Cyclic GMP-AMP.
- Cyclic GMP-AMP activates STING1.
- STING1 activates TBK1.
- TBK1 activates IRF3 by phosphorylation.
- IRF3 induces expression of LOC106824699 group (LOC106824699, LOC106824700, LOC106824701, LOC106824784, LOC106824785, LOC106824786, LOC106828271, LOC106833890, 123280233 [IFNA], 123280237 [IFNA], 123280245 [IFNA], LOC123280259) and IFNB1 group (IFNB1, LOC106828272, 106834164 [IFNB], LOC106834179, LOC106834202, 123280293 [IFNB]).
- LOC106838557/LOC123286234/LOC123286693 activates IL1R1.
- IL1R1 indirectly activates CHUK/IKBKB/IKBKG.
- GNB1 group (GNB1, GNB2, GNB3, GNB4, GNB5, GNG2, GNG3, GNG4, GNG5, GNG7, GNG8, GNG10, GNG11, GNG12, GNG14, GNG13, GNGT1, GNGT2) activates PIK3CA group.
- AKT3/AKT1/AKT2 activates CHUK/IKBKB/IKBKG by phosphorylation.
- GNAQ/GNA11 activates PLCB4 group (PLCB4, PLCB1, PLCB3, PLCB2).
- PLCB4 group activates D-myo-Inositol 1,4,5-trisphosphate and Diacylglycerol.
- D-myo-Inositol 1,4,5-trisphosphate activates ITPR1/ITPR2/ITPR3.
- Calcium cation activates CALM1 group (CALM1, CALM2, CALML5, CALML3, CALM3, CALML6, CALML4).
- CALM1 group binds PPP3CA group (PPP3CA, PPP3CB, PPP3CC, PPP3R1, PPP3R2).
- PPP3CA group activates NFATC1 group (NFATC1, NFATC2, NFATC3, NFATC4) by dephosphorylation.
- NFATC1 group induces expression of CXCL8 and PTGS2.
- PTGS2 indirectly activates Prostaglandin E2.
- Prostaglandin E2 activates PTGER1 group (PTGER1, PTGER2, PTGER3, PTGER4).
- PTGER1 group activates GNAS/106825115 [GNAS], GNAI3 group (GNAI3, GNAI2, GNAI1, GNAO1) and GNB1 group.
- PIK3CA group indirectly activates AKT3/AKT1/AKT2.
- AKT3/AKT1/AKT2 inhibits GSK3B.
- GSK3B inhibits CTNNB1.
- CTNNB1 induces expression of CCND1 and MYC.
- GNAI3 group inhibits ADCY1 group (ADCY1, ADCY2, ADCY3, ADCY4, ADCY5, ADCY6, ADCY7, ADCY8, ADCY9).
- ADCY1 group indirectly activates PRKACB/PRKACA.
- PRKACB/PRKACA indirectly activates CTNNB1.
- GNAS/106825115 [GNAS] activates ADCY1 group.
- GNA12/GNA13 activates ARHGEF1 group (ARHGEF1, ARHGEF11, ARHGEF12, AKAP13).
- ARHGEF1 group activates RHOA.
- RHOA activates ROCK1/ROCK2.
- ROCK1/ROCK2 activates CTNNB1.
- IL6 activates IL6R.
- IL6R activates JAK1.
- JAK1 activates STAT3.
- STAT3 induces expression of CCND1, PTGS2 and VEGFA.
- GNB1 group activates PLCB4 group.
- GNB1 group indirectly activates RHOA.
- RHOA indirectly activates MAP2K6.
- MAP2K6 activates MAPK14 group (MAPK14, MAPK13, MAPK12, MAPK11).
- MAPK14 group indirectly activates CREB1 group (CREB1, ATF2, ATF4, CREB3L2, CREB3L3, CREB3L1, CREB3L4, CREB3, CREB5, ATF6B).
- CXCL12 activates CXCR4.
- CXCR4 activates GNB1 group.
- PRKACB/PRKACA activates CREB1 group.
- Calcium cation activates PRKCA/PRKCB/PRKCG.
- PRKCA/PRKCB/PRKCG indirectly activates PTK2B.
- PTK2B activates the complex of PTK2 + CRK/CRKL + BCAR1 + PXN.
- IL10RA/IL10RB activates JAK1.
- The complex of TAP1/TAP2 + TAPBP binds the complex of PDIA3 + CALR/106825998 [CALR].
- The complex of PDIA3 + CALR/106825998 [CALR] binds 106825024 [MHC1] group (106825024 [MHC1], 106825025 [MHC1], 106825028 [MHC1], 106825489 [MHC1], 106827642 [MHC1], 106827644 [MHC1], 106827951 [MHC1], 106831871 [MHC1], 106831887 [MHC1], 106836238 [MHC1], 106836252 [MHC1], 106836370 [MHC1], 106841657 [MHC1], 106843523 [MHC1], 106848244 [MHC1], 123287556 [MHC1], 123287558 [MHC1], 123288256 [MHC1]).
- 106825024 [MHC1] group binds B2M.
- 106824796 [CDKN2A] inhibits MDM2.
- MDM2 inhibits TP53.
- TP53 induces expression of CDKN1A.
- CDKN1A inhibits the complex of CDK4/CDK6 + CCND1.
- The complex of CDK4/CDK6 + CCND1 phosphorylates RB1.
- RB1 dissociates from E2F1/E2F2/E2F3.
- CCL5 activates CCR1/CCR3/CCR5.
- 106824796 [CDKN2A] inhibits the complex of CDK4/CDK6 + CCND1.
- TNFRSF1A binds TRADD.
- TRADD activates FADD.
- FADD activates CASP8.
- CASP8 activates BID and CASP3.
- BID activates BAX and BAK1.
- BAK1 activates CYCS/106826627 [CYC].
- CYCS/106826627 [CYC] activates CASP9.
- CASP9 activates CASP3.
- BAX activates CYCS/106826627 [CYC].
- FASLG activates FAS.
- FAS activates FADD.

Genes:
- PIK3CA (106829313): phosphatidylinositol 4,5-bisphosphate 3-kinase catalytic subunit alpha isoform isoform X1 [K00922; EC 2.7.1.153]
- PIK3CD (106836695): phosphatidylinositol 4,5-bisphosphate 3-kinase catalytic subunit delta isoform isoform X1 [K00922; EC 2.7.1.153]
- PIK3CB (106838100): phosphatidylinositol 4,5-bisphosphate 3-kinase catalytic subunit beta isoform [K00922; EC 2.7.1.153]
- CDK4 (106833016): cyclin-dependent kinase 4 [K02089; EC 2.7.11.22]
- CDK6 (106832259): cyclin-dependent kinase 6 [K02091; EC 2.7.11.22]
- CTNNB1 (106828390): catenin beta-1 [K02105]
- BAX (106838268): apoptosis regulator BAX isoform X1 [K02159]
- CALM1 (106825365): calmodulin-1 [K02183]
- CALM2 (106826025): calmodulin-2 [K02183]
- CALML5 (106833785): calmodulin-like protein 5 [K02183]
- CALML3 (106833786): calmodulin-like protein 3 [K02183]
- CALM3 (106845168): calmodulin-3 [K02183]
- CALML6 (106845190): LOW QUALITY PROTEIN: calmodulin-like protein 6 [K02183]
- CALML4 (106847177): calmodulin-like protein 4 isoform X2 [K02183]
- CASP3 (106830081): caspase-3 isoform X1 [K02187; EC 3.4.22.56]
- FADD (106822169): FAS-associated death domain protein [K02373]
- NFKB1 (106825951): nuclear factor NF-kappa-B p105 subunit isoform X1 [K02580]
- PIK3R3 (106822593): phosphoinositide-3-kinase regulatory subunit alpha/beta/delta [K02649]
- PIK3R2 (106824993): LOW QUALITY PROTEIN: phosphatidylinositol 3-kinase regulatory subunit beta [K02649]
- PIK3R1 (106840141): phosphatidylinositol 3-kinase regulatory subunit alpha isoform X2 [K02649]
- PRKCA (106835567): protein kinase C alpha type isoform X1 [K02677; EC 2.7.11.13]
- HRAS (106824973): GTPase HRas isoform X1 [K02833]
- RIPK1 (106847888): receptor-interacting serine/threonine-protein kinase 1 isoform X1 [K02861; EC 2.7.11.1]
- GSK3B (106829188): glycogen synthase kinase-3 beta isoform X1 [K03083; EC 2.7.11.26]
- SOS1 (106825844): son of sevenless homolog 1 isoform X1 [K03099]
- SOS2 (106839506): son of sevenless homolog 2 isoform X1 [K03099]
- TNF (106825034): tumor necrosis factor isoform X1 [K03156]
- TNFRSF1A (106831483): tumor necrosis factor receptor superfamily member 1A [K03158]
- TRADD (106822449): tumor necrosis factor receptor type 1-associated DEATH domain protein [K03171]
- TRAF2 (106845532): TNF receptor-associated factor 2 isoform X4 [K03173; EC 2.3.2.27]
- CCR1 (106838391): C-C chemokine receptor type 1 [K04176]
- CCR3 (106838390): C-C chemokine receptor type 3 [K04178]
- CCR5 (106838387): C-C chemokine receptor type 5 [K04180]
- CXCR4 (106836546): C-X-C chemokine receptor type 4 isoform X1 [K04189]
- PTGER1 (123278770): LOW QUALITY PROTEIN: prostaglandin E2 receptor EP1 subtype [K04258]
- PTGER2 (106839484): prostaglandin E2 receptor EP2 subtype [K04259]
- PTGER3 (106847807): prostaglandin E2 receptor EP3 subtype isoform X1 [K04260]
- PTGER4 (106824760): prostaglandin E2 receptor EP4 subtype [K04261]
- PRKACB (106824036): cAMP-dependent protein kinase catalytic subunit beta isoform X1 [K04345; EC 2.7.11.11]
- PRKACA (106844316): cAMP-dependent protein kinase catalytic subunit alpha isoform X1 [K04345; EC 2.7.11.11]
- GNA12 (106834780): LOW QUALITY PROTEIN: guanine nucleotide-binding protein subunit alpha-12 [K04346]
- GNG12 (106825068): guanine nucleotide-binding protein G(I)/G(S)/G(O) subunit gamma-12 [K04347]
- GNG14 (106826929): putative guanine nucleotide-binding protein G(I)/G(S)/G(O) subunit gamma-14 isoform X1 [K04347]
- PPP3CA (106834431): LOW QUALITY PROTEIN: serine/threonine-protein phosphatase 2B catalytic subunit alpha isoform [K04348; EC 3.1.3.16]
- PPP3CB (106842388): serine/threonine-protein phosphatase 2B catalytic subunit beta isoform isoform X3 [K04348; EC 3.1.3.16]
- PPP3CC (106847712): serine/threonine-protein phosphatase 2B catalytic subunit gamma isoform isoform X4 [K04348; EC 3.1.3.16]
- EGFR (106824133): epidermal growth factor receptor isoform X1 [K04361; EC 2.7.10.1]
- PDGFRA (106839051): platelet-derived growth factor receptor alpha isoform X2 [K04363; EC 2.7.10.1]
- GRB2 (106830292): growth factor receptor-bound protein 2 isoform X1 [K04364]
- RAF1 (106829345): RAF proto-oncogene serine/threonine-protein kinase isoform X1 [K04366; EC 2.7.11.1]
- 106830991: LOW QUALITY PROTEIN: RAF proto-oncogene serine/threonine-protein kinase-like [K04366; EC 2.7.11.1]
- MAP2K1 (106840602): dual specificity mitogen-activated protein kinase kinase 1 isoform X1 [K04368; EC 2.7.12.2]
- MAP2K2 (106832322): dual specificity mitogen-activated protein kinase kinase 2 [K04369; EC 2.7.12.2]
- MAPK3 (106845632): mitogen-activated protein kinase 3 [K04371; EC 2.7.11.24]
- MAPK1 (106848262): mitogen-activated protein kinase 1 [K04371; EC 2.7.11.24]
- ATF4 (106842437): cyclic AMP-dependent transcription factor ATF-4 [K04374]
- ELK1 (106847985): ETS domain-containing protein Elk-1 [K04375]
- MYC (106824829): myc proto-oncogene protein isoform X3 [K04377]
- IL1R1 (106839400): interleukin-1 receptor type 1 isoform X2 [K04386]
- FASLG (106838669): tumor necrosis factor ligand superfamily member 6 [K04389]
- FAS (106822180): tumor necrosis factor receptor superfamily member 6 isoform X2 [K04390]
- RAC1 (106840518): ras-related C3 botulinum toxin substrate 1 isoform X1 [K04392]
- CASP8 (106823493): caspase-8 [K04398; EC 3.4.22.61]
- CASP9 (106828005): caspase-9 isoform X2 [K04399; EC 3.4.22.62]
- MAP2K6 (106830236): dual specificity mitogen-activated protein kinase kinase 6 isoform X2 [K04433; EC 2.7.12.2]
- CRK (106822010): adapter molecule crk isoform X1 [K04438]
- CRKL (106848274): crk-like protein [K04438]
- MAPK14 (106824547): mitogen-activated protein kinase 14 isoform X1 [K04441; EC 2.7.11.24]
- MAPK13 (106824582): mitogen-activated protein kinase 13 isoform X1 [K04441; EC 2.7.11.24]
- MAPK12 (106846005): mitogen-activated protein kinase 12 isoform X1 [K04441; EC 2.7.11.24]
- MAPK11 (106846006): mitogen-activated protein kinase 11 isoform X1 [K04441; EC 2.7.11.24]
- NFATC1 (106834926): nuclear factor of activated T-cells, cytoplasmic 1 isoform X1 [K04446]
- ATF2 (106837905): cyclic AMP-dependent transcription factor ATF-2 isoform X2 [K04450]
- TP53 (106844218): cellular tumor antigen p53 [K04451]
- AKT3 (106835457): RAC-gamma serine/threonine-protein kinase isoform X1 [K04456; EC 2.7.11.1]
- AKT1 (106839597): RAC-alpha serine/threonine-protein kinase [K04456; EC 2.7.11.1]
- AKT2 (106843289): RAC-beta serine/threonine-protein kinase [K04456; EC 2.7.11.1]
- CHUK (106846705): inhibitor of nuclear factor kappa-B kinase subunit alpha isoform X1 [K04467; EC 2.7.11.10]
- CCND1 (106844248): G1/S-specific cyclin-D1 [K04503]
- RHOA (106830690): transforming protein RhoA [K04513]
- ROCK1 (106843404): rho-associated protein kinase 1 isoform X1 [K04514; EC 2.7.11.39]
- LOC106838557 (106838557): interleukin 1 beta [K04519]
- LOC123286234 (123286234): interleukin 1 beta [K04519]
- LOC123286693 (123286693): interleukin 1 beta [K04519]
- GNAO1 (106822188): guanine nucleotide-binding protein G(o) subunit alpha isoform X1 [K04534]
- GNB1 (106845218): guanine nucleotide-binding protein G(I)/G(S)/G(T) subunit beta-1 [K04536]
- GNB2 (106839312): guanine nucleotide-binding protein G(I)/G(S)/G(T) subunit beta-2 [K04537]
- GNB4 (106829312): guanine nucleotide-binding protein subunit beta-4 [K04538]
- GNB5 (106837154): guanine nucleotide-binding protein subunit beta-5 [K04539]
- GNG3 (106826827): guanine nucleotide-binding protein G(I)/G(S)/G(O) subunit gamma-3 [K04540]
- GNG4 (106834701): guanine nucleotide-binding protein G(I)/G(S)/G(O) subunit gamma-4 [K04541]
- GNG5 (106824013): guanine nucleotide-binding protein G(I)/G(S)/G(O) subunit gamma-5 [K04542]
- GNG7 (106834157): guanine nucleotide-binding protein G(I)/G(S)/G(O) subunit gamma-7 [K04543]
- GNG8 (123281285): guanine nucleotide-binding protein G(I)/G(S)/G(O) subunit gamma-8 [K04544]
- GNG10 (106826868): guanine nucleotide-binding protein G(I)/G(S)/G(O) subunit gamma-10 [K04545]
- GNG11 (106838935): guanine nucleotide-binding protein G(I)/G(S)/G(O) subunit gamma-11 [K04546]
- GNG13 (106836191): guanine nucleotide-binding protein G(I)/G(S)/G(O) subunit gamma-13 isoform X2 [K04547]
- GNGT1 (106838940): guanine nucleotide-binding protein G(T) subunit gamma-T1 [K04548]
- GNGT2 (106826447): guanine nucleotide-binding protein G(I)/G(S)/G(O) subunit gamma-T2 isoform X2 [K04549]
- GNAI3 (106827362): guanine nucleotide-binding protein G(i) subunit alpha-3 [K04630]
- GNAI2 (106830727): guanine nucleotide-binding protein G(i) subunit alpha-2 isoform X2 [K04630]
- GNAI1 (106833450): guanine nucleotide-binding protein G(i) subunit alpha-1 isoform X1 [K04630]
- GNAS (106825087): guanine nucleotide-binding protein G(s) subunit alpha isoform X1 [K04632]
- 106825115: neuroendocrine secretory protein 55 [K04632]
- GNAQ (106825688): guanine nucleotide-binding protein G(q) subunit alpha [K04634]
- GNA11 (106832309): guanine nucleotide-binding protein subunit alpha-11 [K04635]
- GNA13 (106835353): guanine nucleotide-binding protein subunit alpha-13 [K04639]
- SP1 (106835289): transcription factor Sp1 isoform X1 [K04684]
- RPS6KB2 (106833496): ribosomal protein S6 kinase beta-2 [K04688; EC 2.7.11.1]
- RPS6KB1 (106841135): ribosomal protein S6 kinase beta-1 isoform X1 [K04688; EC 2.7.11.1]
- STAT3 (106826327): signal transducer and activator of transcription 3 isoform X1 [K04692]
- BID (106839441): BH3-interacting domain death agonist isoform X1 [K04726]
- NFKBIA (106838803): NF-kappa-B inhibitor alpha [K04734]
- RELA (106833569): transcription factor p65 isoform X1 [K04735]
- ITPR1 (106848450): inositol 1,4,5-trisphosphate receptor type 1 isoform X1 [K04958]
- ITPR2 (106834887): inositol 1,4,5-trisphosphate receptor type 2 [K04959]
- ITPR3 (106834634): inositol 1,4,5-trisphosphate receptor type 3 isoform X1 [K04960]
- LOC106838436 (106838436): C-X-C chemokine receptor type 2-like isoform X1 [K05050]
- IL6R (106828529): interleukin-6 receptor subunit alpha isoform X1 [K05055]
- IL10RA (106840268): interleukin-10 receptor subunit alpha isoform X1 [K05134]
- IL10RB (106832842): interleukin-10 receptor subunit beta [K05135]
- IL6 (106824372): interleukin-6 [K05405]
- LOC106844665 (106844665): C-C motif chemokine 3 [K05408]
- 106844666: C-C motif chemokine 3 [K05408]
- LOC106844667 (106844667): C-C motif chemokine 3 [K05408]
- TBK1 (106824389): serine/threonine-protein kinase TBK1 isoform X1 [K05410; EC 2.7.11.10]
- IRF3 (106824161): interferon regulatory factor 3 isoform X3 [K05411]
- LOC106824699 (106824699): interferon alpha [K05414]
- LOC106824700 (106824700): interferon alpha [K05414]
- LOC106824701 (106824701): interferon alpha [K05414]
- LOC106824784 (106824784): interferon alpha [K05414]
- LOC106824785 (106824785): interferon alpha [K05414]
- LOC106824786 (106824786): interferon alpha [K05414]
- LOC106828271 (106828271): interferon alpha [K05414]
- LOC106833890 (106833890): interferon alpha [K05414]
- 123280233: interferon alpha [K05414]
- 123280237: interferon alpha [K05414]
- 123280245: interferon alpha [K05414]
- LOC123280259 (123280259): interferon alpha [K05414]
- LOC106828272 (106828272): interferon beta [K05415]
- 106834164: interferon beta [K05415]
- LOC106834179 (106834179): interferon beta [K05415]
- LOC106834202 (106834202): interferon beta [K05415]
- IFNB1 (123280255): interferon beta [K05415]
- 123280293: interferon beta [K05415]
- VEGFA (106828747): vascular endothelial growth factor A isoform X1 [K05448]
- CX3CL1 (106822234): fractalkine isoform X1 [K05508]
- TAP1 (106834612): antigen peptide transporter 1 [K05653; EC 7.4.2.14]
- TAP2 (106834615): LOW QUALITY PROTEIN: antigen peptide transporter 2 [K05654; EC 7.4.2.14]
- SRC (106835088): proto-oncogene tyrosine-protein kinase Src [K05704; EC 2.7.10.2]
- PTK2 (106846305): focal adhesion kinase 1 isoform X1 [K05725; EC 2.7.10.2]
- BCAR1 (106835699): breast cancer anti-estrogen resistance protein 1 isoform X2 [K05726]
- PXN (106844784): paxillin isoform X1 [K05760]
- PLCB4 (106823182): 1-phosphatidylinositol 4,5-bisphosphate phosphodiesterase beta-4 [K05858; EC 3.1.4.11]
- PLCB1 (106823191): 1-phosphatidylinositol 4,5-bisphosphate phosphodiesterase beta-1 isoform X1 [K05858; EC 3.1.4.11]
- PLCB3 (106833627): LOW QUALITY PROTEIN: 1-phosphatidylinositol 4,5-bisphosphate phosphodiesterase beta-3 [K05858; EC 3.1.4.11]
- PLCB2 (106835172): 1-phosphatidylinositol 4,5-bisphosphate phosphodiesterase beta-2 isoform X1 [K05858; EC 3.1.4.11]
- CREB1 (106828159): cyclic AMP-responsive element-binding protein 1 isoform X1 [K05870]
- PTK2B (106832511): protein-tyrosine kinase 2-beta isoform X1 [K05871; EC 2.7.10.2]
- PPP3R1 (106828340): calcineurin subunit B type 1 isoform X1 [K06268]
- PPP3R2 (106831788): calcineurin subunit B type 2 [K06268]
- ITGAV (106827445): integrin alpha-V [K06487]
- ITGB3 (106843793): integrin beta-3 [K06493]
- RB1 (106829635): retinoblastoma-associated protein isoform X1 [K06618]
- E2F3 (106847694): transcription factor E2F3 isoform X3 [K06620]
- 106824796: cyclin-dependent kinase 4 inhibitor B-like isoform X1 [K06621]
- CDKN1A (106824579): cyclin-dependent kinase inhibitor 1 [K06625]
- MDM2 (106843578): E3 ubiquitin-protein ligase Mdm2 isoform X1 [K06643; EC 2.3.2.27]
- 106825024: HLA class I histocompatibility antigen, alpha chain G-like [K06751]
- 106825025: saoe class I histocompatibility antigen, A alpha chain-like [K06751]
- 106825028: LOW QUALITY PROTEIN: class I histocompatibility antigen, Gogo-B*0101 alpha chain-like [K06751]
- 106825489: patr class I histocompatibility antigen, B-2 alpha chain-like [K06751]
- 106827642: HLA class I histocompatibility antigen, alpha chain G-like isoform X1 [K06751]
- 106827644: saoe class I histocompatibility antigen, A alpha chain-like [K06751]
- 106827951: HLA class I histocompatibility antigen, alpha chain G-like isoform X9 [K06751]
- 106831871: LOW QUALITY PROTEIN: class I histocompatibility antigen, Gogo-OKO alpha chain [K06751]
- 106831887: HLA class I histocompatibility antigen, alpha chain G-like isoform X1 [K06751]
- 106836238: class I histocompatibility antigen, Gogo-B*0103 alpha chain-like [K06751]
- 106836252: patr class I histocompatibility antigen, A-2 alpha chain-like isoform X1 [K06751]
- 106836370: popy Class I histocompatibility antigen, A-1 alpha chain-like [K06751]
- 106841657: HLA class I histocompatibility antigen, A alpha chain-like isoform X1 [K06751]
- 106843523: patr class I histocompatibility antigen, A-2 alpha chain isoform X1 [K06751]
- 106848244: patr class I histocompatibility antigen, A-126 alpha chain-like isoform X4 [K06751]
- 123287556: LOW QUALITY PROTEIN: class I histocompatibility antigen, Gogo-OKO alpha chain-like [K06751]
- 123287558: saoe class I histocompatibility antigen, A alpha chain-like [K06751]
- 123288256: HLA class I histocompatibility antigen, alpha chain G-like [K06751]
- MTOR (106836676): serine/threonine-protein kinase mTOR isoform X3 [K07203; EC 2.7.11.1]
- EIF4EBP1 (106837686): eukaryotic translation initiation factor 4E-binding protein 1 [K07205]
- TSC1 (106845368): hamartin isoform X1 [K07206]
- TSC2 (106836234): tuberin [K07207]
- RHEB (106823355): GTP-binding protein Rheb isoform X1 [K07208]
- IKBKB (106828957): inhibitor of nuclear factor kappa-B kinase subunit beta isoform X1 [K07209; EC 2.7.11.10]
- IKBKG (106828814): NF-kappa-B essential modulator isoform X1 [K07210]
- ARHGEF12 (106842382): rho guanine nucleotide exchange factor 12 isoform X1 [K07532]
- GNB3 (106847320): guanine nucleotide-binding protein G(I)/G(S)/G(T) subunit beta-3 isoform X1 [K07825]
- GNG2 (106839490): guanine nucleotide-binding protein G(I)/G(S)/G(O) subunit gamma-2 isoform X2 [K07826]
- KRAS (106825548): GTPase KRas isoform X2 [K07827]
- 106829397: GTPase KRas [K07827]
- NRAS (106835678): GTPase NRas [K07828]
- RAC2 (106837585): ras-related C3 botulinum toxin substrate 2 isoform X1 [K07860]
- RAC3 (106846070): ras-related C3 botulinum toxin substrate 3 isoform X1 [K07861]
- ADCY1 (106822932): adenylate cyclase type 1 isoform X1 [K08041; EC 4.6.1.1]
- ADCY2 (106823001): adenylate cyclase type 2 isoform X1 [K08042; EC 4.6.1.1]
- ADCY3 (106841140): adenylate cyclase type 3 isoform X1 [K08043; EC 4.6.1.1]
- ADCY4 (106848607): adenylate cyclase type 4 isoform X1 [K08044; EC 4.6.1.1]
- ADCY5 (106823728): LOW QUALITY PROTEIN: adenylate cyclase type 5 [K08045; EC 4.6.1.1]
- ADCY6 (106836825): adenylate cyclase type 6 isoform X1 [K08046; EC 4.6.1.1]
- ADCY7 (106824126): adenylate cyclase type 7 isoform X1 [K08047; EC 4.6.1.1]
- ADCY8 (106824833): adenylate cyclase type 8 isoform X1 [K08048; EC 4.6.1.1]
- ADCY9 (106826021): adenylate cyclase type 9 [K08049; EC 4.6.1.1]
- B2M (106835001): beta-2-microglobulin [K08055]
- PDIA3 (106835017): protein disulfide-isomerase A3 [K08056; EC 5.3.4.1]
- 106825998: calreticulin [K08057]
- CALR (106844337): calreticulin [K08057]
- TAPBP (106834598): TAP binding protein (tapasin) [K08058]
- 106826627: cytochrome c [K08738]
- CYCS (106829744): cytochrome c [K08738]
- CREB5 (106831046): cyclic AMP-responsive element-binding protein 5 isoform X1 [K09047]
- CREB3L2 (106829982): cyclic AMP-responsive element-binding protein 3-like protein 2 isoform X1 [K09048]
- CREB3L3 (106832323): LOW QUALITY PROTEIN: cyclic AMP-responsive element-binding protein 3-like protein 3 [K09048]
- CREB3L1 (106843990): cyclic AMP-responsive element-binding protein 3-like protein 1 [K09048]
- CREB3L4 (106846249): cyclic AMP-responsive element-binding protein 3-like protein 4 isoform X2 [K09048]
- CREB3 (106846981): LOW QUALITY PROTEIN: cyclic AMP-responsive element-binding protein 3 [K09048]
- ATF6B (106831009): cyclic AMP-dependent transcription factor ATF-6 beta isoform X1 [K09049]
- E2F2 (106839983): transcription factor E2F2 [K09389]
- TRAF5 (106827146): LOW QUALITY PROTEIN: TNF receptor-associated factor 5 [K09849]
- CXCL8 (106835113): interleukin-8 [K10030]
- CXCL12 (106842910): stromal cell-derived factor 1 isoform X1 [K10031]
- JAK1 (106838751): tyrosine-protein kinase JAK1 isoform X1 [K11217; EC 2.7.10.2]
- PTGS2 (106846783): prostaglandin G/H synthase 2 [K11987; EC 1.14.99.1]
- ARHGEF1 (106847953): rho guanine nucleotide exchange factor 1 isoform X1 [K12330]
- ARHGEF11 (106828443): Rho guanine nucleotide exchange factor 11 [K12331]
- CCL5 (106844660): C-C motif chemokine 5 [K12499]
- STING1 (106839235): stimulator of interferon genes protein [K12654]
- CCL4 (106844668): C-C motif chemokine 4 [K12964]
- BAK1 (106834586): bcl-2 homologous antagonist/killer [K14021]
- LOC106844630 (106844630): C-C motif chemokine 2 [K14624]
- AKAP13 (106832010): A-kinase anchor protein 13 [K16529]
- NFATC2 (106825560): nuclear factor of activated T-cells, cytoplasmic 2 isoform X1 [K17332]
- NFATC3 (106822461): LOW QUALITY PROTEIN: nuclear factor of activated T-cells, cytoplasmic 3 [K17333]
- NFATC4 (106848610): nuclear factor of activated T-cells, cytoplasmic 4 isoform X1 [K17334]
- ROCK2 (106846040): rho-associated protein kinase 2 isoform X1 [K17388; EC 2.7.11.39]
- E2F1 (106823225): LOW QUALITY PROTEIN: transcription factor E2F1 [K17454]
- CGAS (106827075): LOW QUALITY PROTEIN: cyclic GMP-AMP synthase [K17834; EC 2.7.7.86]
- PRKCB (106823831): protein kinase C beta type isoform X1 [K19662; EC 2.7.11.13]
- PRKCG (106840859): protein kinase C gamma type [K19663; EC 2.7.11.13]
- TAPBPL (106847343): tapasin-related protein [K28445]
